Pathway: Bacterial secretion system - Thermoflexus hugenholtzii
KEGG pathway thug03070
Organism: Thermoflexus hugenholtzii (Prokaryotes > Bacteria > Chloroflexota > Thermoflexus)
Derived from the reference map by orthology, which does not show that the pathway is active here.
Only part of this genome's gene assignments is listed here.
Class: Environmental Information Processing > Membrane transport

## Genes
* secD (KNN16_07985): preprotein translocase subunit SecD [K03072]
* secE (KNN16_13855): preprotein translocase subunit SecE [K03073]
* secF (KNN16_07990): preprotein translocase subunit SecF [K03074]
* secG (KNN16_10220): preprotein translocase subunit SecG [K03075]
* secY (KNN16_00720): preprotein translocase subunit SecY [K03076]
* ffh (KNN16_00405): signal recognition particle subunit SRP54 [K03106; EC 3.6.5.4]
* ftsY (KNN16_08760): fused signal recognition particle receptor [K03110]
* tatC (KNN16_06780): sec-independent protein translocase protein TatC [K03118]
* KNN16_06985: YidC/Oxa1 family membrane protein insertase [K03217]
